L-isoleucine biosynthesis in Salmonella enterica subsp. enterica serovar Typhimurium str. LT2

Class: Amino-acid biosynthesis. Proteins placed by automatic annotation (unreviewed entries).

Sub-pathway: L-isoleucine from 2-oxobutanoate
Step 1 of 4: acetolactate synthase (EC 2.2.1.6). Genes: ilvN (STM3795, Q7CPF3), ilvB (STM3796, Q8ZL15), ilvG (STM3901, Q9L6T2)
  2 pyruvate + H(+) = (2S)-2-acetolactate + CO2 [RHEA:25249]
